Organism: Paracoccus zhejiangensis. Proteins placed by automatic annotation (unreviewed entries).

Member: enoyl-[acyl-carrier-protein] reductase (NADH) (EC 1.3.1.9). Genes: CX676_02630 (A0A2H5EV59), CX676_06440 (A0A2H5EX13)
  a 2,3-saturated acyl-[ACP] + NAD(+) = a (2E)-enoyl-[ACP] + NADH + H(+) [RHEA:10240]
Member: beta-ketoacyl-[acyl-carrier-protein] synthase III (EC 2.3.1.180). Genes: fabH (CX676_01355, A0A2H5EUL2)
  malonyl-[ACP] + acetyl-CoA + H(+) = 3-oxobutanoyl-[ACP] + CO2 + CoA [RHEA:12080]
Member: 3-hydroxyacyl-[acyl-carrier-protein] dehydratase (EC 4.2.1.59). Genes: CX676_02640 (A0A2H5EV81)
  a (3R)-hydroxyacyl-[ACP] = a (2E)-enoyl-[ACP] + H2O [RHEA:13097]
Member: 3-oxoacyl-[acyl-carrier-protein] reductase (EC 1.1.1.100). Genes: CX676_07525 (A0A2H5EXN1)
  a (3R)-hydroxyacyl-[ACP] + NADP(+) = a 3-oxoacyl-[ACP] + NADPH + H(+) [RHEA:17397]
Member: beta-ketoacyl-[acyl-carrier-protein] synthase I (EC 2.3.1.41); beta-ketoacyl-[acyl-carrier-protein] synthase II (EC 2.3.1.179). Genes: fabF (CX676_02260, A0A2H5EV06)
  a fatty acyl-[ACP] + malonyl-[ACP] + H(+) = a 3-oxoacyl-[ACP] + holo-[ACP] + CO2 [RHEA:22836]
  (9Z)-hexadecenoyl-[ACP] + malonyl-[ACP] + H(+) = 3-oxo-(11Z)-octadecenoyl-[ACP] + holo-[ACP] + CO2 [RHEA:55040]
Other members. Genes: accB (CX676_03385, A0A2H5EVI5), acpP (CX676_07520, A0A2H5EXN6)

Pathway: fatty acid biosynthesis (lipid metabolism) in Paracoccus zhejiangensis.
